Cell Envelope Biosynthesis in Brevibacillus laterosporus LMG 15441
Subsystem of EMBL GEMs Brevibacillus laterosporus LMG 15441, a genome-scale metabolic model of Brevibacillus laterosporus LMG 15441. It holds 118 reactions and 46 genes.
The model file names no subsystems; reactions are grouped by the subsystem or pathway that their identifiers have in BiGG, VMH, KEGG or MetaCyc, so a group may be only a fragment of its pathway.

- Acetoacetyl-ACP + H+ + NADPH <=> (3R)-3-Hydroxyacyl-[acyl-carrier protein] + NADP+ in the cytosol. 3-oxoacyl-[acyl-carrier-protein] reductase (n-C4:0) (EC 1.1.1.100), encoded by WP_003335609.1 or WP_003338820.1.
- (3R)-3-Hydroxyacyl-[acyl-carrier protein] => But-2-enoyl-[acyl-carrier protein] + H2O in the cytosol. 3-hydroxyacyl-[acyl-carrier-protein] dehydratase (n-C4:0) (EC 4.2.1.58), no gene assigned.
- But-2-enoyl-[acyl-carrier protein] + H+ + NADH => Butyryl-ACP (n-C4:0ACP) + NAD+ in the cytosol. Enoyl-[acyl-carrier-protein] reductase (NADH) (n-C4:0) (EC 2.3.1.-), encoded by WP_003336627.1.
- Butyryl-ACP (n-C4:0ACP) + H+ + Malonyl-[acyl-carrier protein] => 3-Oxohexanoyl-[acyl-carrier protein] + Acyl carrier protein + CO2 in the cytosol. 3-oxoacyl-[acyl-carrier-protein] synthase (n-C6:0) (EC 2.3.1.86), encoded by WP_003336203.1 or WP_003336862.1 or WP_003336867.1.
- 3-Oxohexanoyl-[acyl-carrier protein] + H+ + NADPH <=> (R)-3-Hydroxyhexanoyl-[acyl-carrier protein] + NADP+ in the cytosol. 3-oxoacyl-[acyl-carrier-protein] reductase (n-C6:0) (EC 2.3.1.86), encoded by WP_003335609.1 or WP_003338820.1.
- (R)-3-Hydroxyhexanoyl-[acyl-carrier protein] => H2O + Trans-Hex-2-enoyl-[acyl-carrier protein] in the cytosol. 3-hydroxyacyl-[acyl-carrier-protein] dehydratase (n-C6:0) (EC 4.2.1.59), no gene assigned.
- H+ + NADH + Trans-Hex-2-enoyl-[acyl-carrier protein] => Hexanoyl-ACP (n-C6:0ACP) + NAD+ in the cytosol. Enoyl-[acyl-carrier-protein] reductase (NADH) (n-C6:0) (EC 2.3.1.-), encoded by WP_003336627.1.
- H+ + Hexanoyl-ACP (n-C6:0ACP) + Malonyl-[acyl-carrier protein] => 3-Oxooctanoyl-[acyl-carrier protein] + Acyl carrier protein + CO2 in the cytosol. 3-oxoacyl-[acyl-carrier-protein] synthase (n-C8:0) (EC 2.3.1.86), encoded by WP_003336203.1 or WP_003336862.1 or WP_003336867.1.
- 3-Oxooctanoyl-[acyl-carrier protein] + H+ + NADPH <=> (R)-3-Hydroxyoctanoyl-[acyl-carrier protein] + NADP+ in the cytosol. 3-oxoacyl-[acyl-carrier-protein] reductase (n-C8:0) (EC 2.3.1.86), encoded by WP_003335609.1 or WP_003338820.1.
- (R)-3-Hydroxyoctanoyl-[acyl-carrier protein] => H2O + Trans-Oct-2-enoyl-[acyl-carrier protein] in the cytosol. 3-hydroxyacyl-[acyl-carrier-protein] dehydratase (n-C8:0) (EC 4.2.1.59), no gene assigned.
- H+ + NADH + Trans-Oct-2-enoyl-[acyl-carrier protein] => NAD+ + Octanoyl-ACP (n-C8:0ACP) in the cytosol. Enoyl-[acyl-carrier-protein] reductase (NADH) (n-C8:0) (EC 2.3.1.-), encoded by WP_003336627.1.
- H+ + Malonyl-[acyl-carrier protein] + Octanoyl-ACP (n-C8:0ACP) => 3-Oxodecanoyl-[acyl-carrier protein] + Acyl carrier protein + CO2 in the cytosol. 3-oxoacyl-[acyl-carrier-protein] synthase (n-C10:0) (EC 2.3.1.86), encoded by WP_003336203.1 or WP_003336862.1 or WP_003336867.1.
- 3-Oxodecanoyl-[acyl-carrier protein] + H+ + NADPH <=> (R)-3-Hydroxydecanoyl-[acyl-carrier protein] + NADP+ in the cytosol. 3-oxoacyl-[acyl-carrier-protein] reductase (n-C10:0) (EC 2.3.1.86), encoded by WP_003335609.1 or WP_003338820.1.
- (R)-3-Hydroxydecanoyl-[acyl-carrier protein] => H2O + Trans-Dec-2-enoyl-[acyl-carrier protein] in the cytosol. 3-hydroxyacyl-[acyl-carrier-protein] dehydratase (n-C10:0) (EC 4.2.1.59), no gene assigned.
- H+ + NADH + Trans-Dec-2-enoyl-[acyl-carrier protein] => Decanoyl-ACP (n-C10:0ACP) + NAD+ in the cytosol. Enoyl-[acyl-carrier-protein] reductase (NADH) (n-C10:0) (EC 2.3.1.-), encoded by WP_003336627.1.
- Decanoyl-ACP (n-C10:0ACP) + H+ + Malonyl-[acyl-carrier protein] => 3-Oxododecanoyl-[acyl-carrier protein] + Acyl carrier protein + CO2 in the cytosol. 3-oxoacyl-[acyl-carrier-protein] synthase (n-C12:0) (EC 2.3.1.86), encoded by WP_003336203.1 or WP_003336862.1 or WP_003336867.1.
- 3-Oxododecanoyl-[acyl-carrier protein] + H+ + NADPH <=> (R)-3-Hydroxydodecanoyl-[acyl-carrier protein] + NADP+ in the cytosol. 3-oxoacyl-[acyl-carrier-protein] reductase (n-C12:0) (EC 2.3.1.86), encoded by WP_003335609.1 or WP_003338820.1.
- (R)-3-Hydroxydodecanoyl-[acyl-carrier protein] => H2O + Trans-Dodec-2-enoyl-[acyl-carrier protein] in the cytosol. 3-hydroxyacyl-[acyl-carrier-protein] dehydratase (n-C12:0) (EC 4.2.1.59), no gene assigned.
- H+ + NADH + Trans-Dodec-2-enoyl-[acyl-carrier protein] => Dodecanoyl-ACP (n-C12:0ACP) + NAD+ in the cytosol. Enoyl-[acyl-carrier-protein] reductase (NADH) (n-C12:0) (EC 2.3.1.-), encoded by WP_003336627.1.
- Dodecanoyl-ACP (n-C12:0ACP) + H+ + Malonyl-[acyl-carrier protein] => 3-Oxotetradecanoyl-[acyl-carrier protein] + Acyl carrier protein + CO2 in the cytosol. 3-oxoacyl-[acyl-carrier-protein] synthase (n-C14:0) (EC 2.3.1.86), encoded by WP_003336203.1 or WP_003336862.1 or WP_003336867.1.
- 3-Oxotetradecanoyl-[acyl-carrier protein] + H+ + NADPH <=> (R)-3-Hydroxytetradecanoyl-[acyl-carrier protein] + NADP+ in the cytosol. 3-oxoacyl-[acyl-carrier-protein] reductase (n-C14:0) (EC 2.3.1.86), encoded by WP_003335609.1 or WP_003338820.1.
- (R)-3-Hydroxytetradecanoyl-[acyl-carrier protein] => H2O + Trans-Tetradec-2-enoyl-[acyl-carrier protein] in the cytosol. 3-hydroxyacyl-[acyl-carrier-protein] dehydratase (n-C14:0) (EC 4.2.1.59), no gene assigned.
- H+ + NADH + Trans-Tetradec-2-enoyl-[acyl-carrier protein] => Myristoyl-ACP (n-C14:0ACP) + NAD+ in the cytosol. Enoyl-[acyl-carrier-protein] reductase (NADH) (n-C14:0) (EC 2.3.1.-), encoded by WP_003336627.1.
- H+ + Malonyl-[acyl-carrier protein] + Myristoyl-ACP (n-C14:0ACP) => 3-Oxohexadecanoyl-[acyl-carrier protein] + Acyl carrier protein + CO2 in the cytosol. 3-oxoacyl-[acyl-carrier-protein] synthase (n-C16:0) (EC 2.3.1.86), encoded by WP_003336203.1 or WP_003336862.1 or WP_003336867.1.
- 3-Oxohexadecanoyl-[acyl-carrier protein] + H+ + NADPH <=> R-3-hydroxypalmitoyl-[acyl-carrier protein] + NADP+ in the cytosol. 3-oxoacyl-[acyl-carrier-protein] reductase (n-C16:0) (EC 2.3.1.86), encoded by WP_003335609.1 or WP_003338820.1.
- R-3-hydroxypalmitoyl-[acyl-carrier protein] => H2O + Trans-Hexadec-2-enoyl-[acyl-carrier protein] in the cytosol. 3-hydroxyacyl-[acyl-carrier-protein] dehydratase (n-C16:0) (EC 4.2.1.59), no gene assigned.
- H+ + NADH + Trans-Hexadec-2-enoyl-[acyl-carrier protein] => NAD+ + Palmitoyl-ACP (n-C16:0ACP) in the cytosol. Enoyl-[acyl-carrier-protein] reductase (NADH) (n-C16:0) (EC 1.3.1.9), encoded by WP_003336627.1.
- H+ + Malonyl-[acyl-carrier protein] + Palmitoyl-ACP (n-C16:0ACP) => 3-Oxooctadecanoyl-[acyl-carrier protein] + Acyl carrier protein + CO2 in the cytosol. 3-oxoacyl-[acyl-carrier-protein] synthase (n-C18:0) (EC 2.3.1.41), encoded by WP_003336203.1 or WP_003336862.1 or WP_003336867.1.
- 3-Oxooctadecanoyl-[acyl-carrier protein] + H+ + NADPH <=> (R)-3-Hydroxyoctadecanoyl-[acyl-carrier protein] + NADP+ in the cytosol. 3-oxoacyl-[acyl-carrier-protein] reductase (n-C18:0) (EC 1.1.1.100), encoded by WP_003335609.1 or WP_003338820.1.
- (R)-3-Hydroxyoctadecanoyl-[acyl-carrier protein] => H2O + Trans-octadec-2-enoyl-[acyl-carrier protein] in the cytosol. 3-hydroxyacyl-[acyl-carrier-protein] dehydratase (n-C18:0) (EC 4.2.1.61), no gene assigned.
- H+ + NADH + Trans-octadec-2-enoyl-[acyl-carrier protein] => NAD+ + Octadecanoyl-ACP (n-C18:0ACP) in the cytosol. Enoyl-[acyl-carrier-protein] reductase (NADH) (n-C18:0) (EC 1.3.1.9), encoded by WP_003336627.1.
- Acyl carrier protein + ATP + Tetradecanoate (n-C14:0) => AMP + Myristoyl-ACP (n-C14:0ACP) + Diphosphate in the cytosol. Acyl-[acyl-carrier-protein] synthetase (n-C14:0) (EC 6.2.1.20), encoded by WP_003337026.1 or WP_003337627.1 or (WP_003336866.1 and WP_003337026.1).
- Acyl carrier protein + ATP + Tetradecenoate (n-C14:1) => AMP + Diphosphate + Cis-tetradec-7-enoyl-[acyl-carrier protein] (n-C14:1) in the cytosol. Acyl-[acyl-carrier-protein] synthetase  (n-C14:1) (EC 6.2.1.20), encoded by WP_003337026.1 or WP_003337627.1 or (WP_003336866.1 and WP_003337026.1).
- H+ + Malonyl-[acyl-carrier protein] + Cis-tetradec-7-enoyl-[acyl-carrier protein] (n-C14:1) => 3-oxo-cis-palm-9-eoyl-[acyl-carrier protein] + Acyl carrier protein + CO2 in the cytosol. 3-oxoacyl-[acyl-carrier-protein] synthase (n-C16:1) (EC 2.3.1.41), encoded by WP_003336203.1 or WP_003336862.1 or WP_003336867.1.
- 3-oxo-cis-palm-9-eoyl-[acyl-carrier protein] + H+ + NADPH => (R)-3-hydroxy-cis-palm-9-eoyl-[acyl-carrier protein] + NADP+ in the cytosol. 3-oxoacyl-[acyl-carrier-protein] reductase (n-C16:1) (EC 1.1.1.100), encoded by WP_003335609.1 or WP_003338820.1.
- (R)-3-hydroxy-cis-palm-9-eoyl-[acyl-carrier protein] => H2O + Trans-3-cis-9-palmitoleoyl-[acyl-carrier protein] in the cytosol. 3-hydroxyacyl-[acyl-carrier-protein] dehydratase (n-C16:1) (EC 4.2.1.61), no gene assigned.
- H+ + NADH + Trans-3-cis-9-palmitoleoyl-[acyl-carrier protein] => Cis-hexadec-9-enoyl-[acyl-carrier protein] (n-C16:1) + NAD+ in the cytosol. Enoyl-[acyl-carrier-protein] reductase (NADH) (n-C16:1) (EC 1.3.1.9), encoded by WP_003336627.1.
- H+ + Cis-hexadec-9-enoyl-[acyl-carrier protein] (n-C16:1) + Malonyl-[acyl-carrier protein] => 3-oxo-cis-vacc-11-enoyl-[acyl-carrier protein] + Acyl carrier protein + CO2 in the cytosol. 3-oxoacyl-[acyl-carrier-protein] synthase (n-C18:1) (EC 2.3.1.179), encoded by WP_003336203.1 or WP_003336862.1 or WP_003336867.1.
- 3-oxo-cis-vacc-11-enoyl-[acyl-carrier protein] + H+ + NADPH => (R)-3-hydroxy-cis-vacc-11-enoyl-[acyl-carrier protein] + NADP+ in the cytosol. 3-oxoacyl-[acyl-carrier-protein] reductase (n-C18:1) (EC 1.1.1.100), encoded by WP_003335609.1 or WP_003338820.1.
- (R)-3-hydroxy-cis-vacc-11-enoyl-[acyl-carrier protein] => H2O + Trans-3-cis-11-vacceoyl-[acyl-carrier protein] in the cytosol. 3-hydroxyacyl-[acyl-carrier-protein] dehydratase (n-C18:1) (EC 4.2.1.61), no gene assigned.
- H+ + NADH + Trans-3-cis-11-vacceoyl-[acyl-carrier protein] => NAD+ + Cis-octadec-11-enoyl-[acyl-carrier protein] (n-C18:1) in the cytosol. Enoyl-[acyl-carrier-protein] reductase (NADH) (n-C18:1) (EC 1.3.1.9), encoded by WP_003336627.1.
- Acyl carrier protein + ATP + Hexadecanoate (n-C16:0) => AMP + Palmitoyl-ACP (n-C16:0ACP) + Diphosphate in the cytosol. Acyl-[acyl-carrier-protein] synthetase  (n-C16:0) (EC 6.2.1.20), encoded by WP_003337026.1 or WP_003337627.1 or (WP_003336866.1 and WP_003337026.1).
- Acyl carrier protein + ATP + Hexadecenoate (n-C16:1) => AMP + Cis-hexadec-9-enoyl-[acyl-carrier protein] (n-C16:1) + Diphosphate in the cytosol. Acyl-[acyl-carrier-protein] synthetase  (n-C16:1), encoded by WP_003337026.1 or WP_003337627.1 or (WP_003336866.1 and WP_003337026.1).
- Acyl carrier protein + ATP + Octadecenoate (n-C18:1) => AMP + Cis-octadec-11-enoyl-[acyl-carrier protein] (n-C18:1) + Diphosphate in the cytosol. Acyl-[acyl-carrier-protein] synthetase  (n-C18:1), encoded by WP_003337026.1 or WP_003337627.1 or (WP_003336866.1 and WP_003337026.1).
- Acyl carrier protein + ATP + Octadecanoate (n-C18:0) => AMP + Octadecanoyl-ACP (n-C18:0ACP) + Diphosphate in the cytosol. Acyl-[acyl-carrier-protein] synthetase  (n-C18:0) (EC 6.2.1.20), encoded by WP_003337627.1 or (WP_003336866.1 and WP_003337026.1).
- Acyl carrier protein + ATP + Dodecanoate (n-C12:0) => AMP + Dodecanoyl-ACP (n-C12:0ACP) + Diphosphate in the cytosol. Acyl-[acyl-carrier-protein] synthetase  (n-C12:0) (EC 6.2.1.), encoded by WP_003337627.1 or (WP_003336866.1 and WP_003337026.1).
- Acyl carrier protein + ATP + Octanoate (n-C8:0) => AMP + Octanoyl-ACP (n-C8:0ACP) + Diphosphate in the cytosol. Acyl-[acyl-carrier-protein] synthetase  (n-C8:0) (EC 6.2.1.), encoded by WP_003337627.1 or (WP_003336866.1 and WP_003337026.1).
- H2O + Cis-tetradec-7-enoyl-[acyl-carrier protein] (n-C14:1) => Acyl carrier protein + H+ + Tetradecenoate (n-C14:1) in the cytosol. Fatty-acyl-ACP hydrolase (EC 3.1.2.14), no gene assigned.
- Trans-Dec-2-enoyl-[acyl-carrier protein] <=> Cis-dec-3-enoyl-[acyl-carrier protein] (n-C10:1) in the cytosol. Trans-2-decenoyl-ACP isomerase, no gene assigned.
- Cis-dec-3-enoyl-[acyl-carrier protein] (n-C10:1) + H+ + Malonyl-[acyl-carrier protein] => 3-oxo-cis-dodec-5-enoyl-[acyl-carrier protein] + Acyl carrier protein + CO2 in the cytosol. 3-oxoacyl-[acyl-carrier-protein] synthase (n-C12:1) (EC 2.3.1.41), encoded by WP_003336203.1 or WP_003336862.1 or WP_003336867.1.
- 3-oxo-cis-dodec-5-enoyl-[acyl-carrier protein] + H+ + NADPH => (R)-3-hydroxy-cis-dodec-5-enoyl-[acyl-carrier protein] + NADP+ in the cytosol. 3-oxoacyl-[acyl-carrier-protein] reductase (n-C12:1) (EC 1.1.1.100), encoded by WP_003335609.1 or WP_003338820.1.
- (R)-3-hydroxy-cis-dodec-5-enoyl-[acyl-carrier protein] => H2O + Trans-3-cis-5-dodecenoyl-[acyl-carrier protein] in the cytosol. 3-hydroxyacyl-[acyl-carrier-protein] dehydratase (n-C12:1) (EC 4.2.1.61), no gene assigned.
- H+ + NADH + Trans-3-cis-5-dodecenoyl-[acyl-carrier protein] => Cis-dodec-5-enoyl-[acyl-carrier protein] (n-C12:1) + NAD+ in the cytosol. Enoyl-[acyl-carrier-protein] reductase (NADH) (n-C12:1) (EC 1.3.1.9), encoded by WP_003336627.1.
- Cis-dodec-5-enoyl-[acyl-carrier protein] (n-C12:1) + H+ + Malonyl-[acyl-carrier protein] => 3-oxo-cis-myristol-7-eoyl-[acyl-carrier protein] + Acyl carrier protein + CO2 in the cytosol. 3-oxoacyl-[acyl-carrier-protein] synthase (n-C14:1) (EC 2.3.1.41), encoded by WP_003336203.1 or WP_003336862.1 or WP_003336867.1.
- 3-oxo-cis-myristol-7-eoyl-[acyl-carrier protein] + H+ + NADPH => (R)-3-hydroxy-cis-myristol-7-eoyl-[acyl-carrier protein] + NADP+ in the cytosol. 3-oxoacyl-[acyl-carrier-protein] reductase (n-C14:1) (EC 1.1.1.100), encoded by WP_003335609.1 or WP_003338820.1.
- (R)-3-hydroxy-cis-myristol-7-eoyl-[acyl-carrier protein] => H2O + Trans-3-cis-7-myristoleoyl-[acyl-carrier protein] in the cytosol. 3-hydroxyacyl-[acyl-carrier-protein] dehydratase (n-C14:1) (EC 4.2.1.61), no gene assigned.
- H+ + NADH + Trans-3-cis-7-myristoleoyl-[acyl-carrier protein] => NAD+ + Cis-tetradec-7-enoyl-[acyl-carrier protein] (n-C14:1) in the cytosol. Enoyl-[acyl-carrier-protein] reductase (NADH) (n-C14:1) (EC 1.3.1.9), encoded by WP_003336627.1.
- 2 D-Alanine + ATP <=> ADP + D-Alanyl-D-alanine + H+ + Phosphate in the cytosol. D-alanine-D-alanine ligase (reversible) (EC 6.3.2.4), encoded by WP_003338206.1.
- D-Alanyl-D-alanine + ATP + UDP-N-acetylmuramoyl-L-alanyl-D-gamma-glutamyl-meso-2,6-diaminopimelate => ADP + H+ + Phosphate + UDP-N-acetylmuramoyl-L-alanyl-D-glutamyl-meso-2,6-diaminopimeloyl-D-alanyl-D-alanine in the cytosol. UDP-N-acetylmuramoyl-L-alanyl-D-glutamyl-meso-2,6-diaminopimeloyl-D-alanyl-D-alanine synthetase (EC 6.3.2.10), encoded by WP_003338203.1.
- Undecaprenyl phosphate + UDP-N-acetylmuramoyl-L-alanyl-D-glutamyl-meso-2,6-diaminopimeloyl-D-alanyl-D-alanine => Undecaprenyl-diphospho-N-acetylmuramoyl-L-alanyl-D-glutamyl-meso-2,6-diaminopimeloyl-D-alanyl-D-alanine + UMP in the cytosol. Phospho-N-acetylmuramoyl-pentapeptide-transferase (meso-2,6-diaminopimelate) (EC 2.7.8.13), encoded by WP_003336690.1.
- UDP-N-acetyl-D-glucosamine + Undecaprenyl-diphospho-N-acetylmuramoyl-L-alanyl-D-glutamyl-meso-2,6-diaminopimeloyl-D-alanyl-D-alanine => H+ + Undecaprenyl-diphospho-N-acetylmuramoyl-(N-acetylglucosamine)-L-ala-D-glu-meso-2,6-diaminopimeloyl-D-ala-D-ala + UDP in the cytosol. UDP-N-acetylglucosamine-N-acetylmuramyl-(pentapeptide)pyrophosphoryl-undecaprenol N-acetylglucosamine transferase (EC 2.4.1.227), encoded by WP_003333837.1 or WP_003336693.1.
- Undecaprenyl-diphospho-N-acetylmuramoyl-(N-acetylglucosamine)-L-ala-D-glu-meso-2,6-diaminopimeloyl-D-ala-D-ala [cytosol] <=> Undecaprenyl-diphospho-N-acetylmuramoyl-(N-acetylglucosamine)-L-ala-D-glu-meso-2,6-diaminopimeloyl-D-ala-D-ala [extracellular space]. PBP substrate translocator, encoded by WP_003336697.1.
- Two linked disacharide pentapeptide murein units (uncrosslinked, middle of chain) + Undecaprenyl-diphospho-N-acetylmuramoyl-(N-acetylglucosamine)-L-ala-D-glu-meso-2,6-diaminopimeloyl-D-ala-D-ala => H+ + Three linked disacharide pentapeptide murein units (uncrosslinked, middle of chain) + Undecaprenyl diphosphate in the extracellular space. Murein polymerizing transglycosylase 2 (three linked units), encoded by WP_041752382.1.
- Three linked disacharide pentapeptide murein units (uncrosslinked, middle of chain) => 2 D-Alanine + Three disacharide linked murein units (pentapeptide crosslinked tetrapeptide (A2pm->D-ala) tetrapeptide corsslinked tetrapeptide (A2pm->D-ala)) (middle of chain) in the extracellular space. Murein crosslinking transpeptidase 1A:(A2pm->D-ala) (periplasm), encoded by WP_041752382.1.
- H2O + Three disacharide linked murein units (pentapeptide crosslinked tetrapeptide (A2pm->D-ala) tetrapeptide corsslinked tetrapeptide (A2pm->D-ala)) (middle of chain) => D-Alanine + Three disacharide linked murein units (tetrapeptide crosslinked tetrapeptide (A2pm->D-ala) & tetrapeptide corsslinked tetrapeptide (A2pm->D-ala)) (middle of chain) in the extracellular space. Murein D,D-carboxypeptidase (murein5px4px4p) (periplasm) (EC 3.4.16.4), encoded by WP_003337802.1.
- H2O + Undecaprenyl diphosphate => H+ + Phosphate + Undecaprenyl phosphate in the extracellular space. Undecaprenyl-diphosphatase (periplasm), encoded by WP_003335482.1.
- 2 Undecaprenyl-diphospho-N-acetylmuramoyl-(N-acetylglucosamine)-L-ala-D-glu-meso-2,6-diaminopimeloyl-D-ala-D-ala => 2 H+ + Two linked disacharide pentapeptide murein units (uncrosslinked, middle of chain) + 2 Undecaprenyl diphosphate in the extracellular space. Murein polymerizing transglycosylase, encoded by WP_041752382.1.
- Two linked disacharide pentapeptide murein units (uncrosslinked, middle of chain) => D-Alanine + Two disacharide linked murein units, pentapeptide crosslinked tetrapeptide (A2pm->D-ala) (middle of chain) in the extracellular space. Murein crosslinking transpeptidase 1A:(A2pm->D-ala) (periplasm), encoded by WP_041752382.1.
- H2O + Two disacharide linked murein units, pentapeptide crosslinked tetrapeptide (A2pm->D-ala) (middle of chain) => D-Alanine + Two disacharide linked murein units, tetrapeptide corsslinked tetrapeptide (A2pm->D-ala) (middle of chain) in the extracellular space. Murein D,D-carboxypeptidase (murein5px4p) (periplasm) (EC 3.4.16.4), encoded by WP_003337802.1.
- Two linked disacharide pentapeptide murein units (uncrosslinked, middle of chain) => D-Alanyl-D-alanine + Two disacharide linked murein units, pentapeptide corsslinked tripeptide (A2pm->A2pm) (middle of chain) in the extracellular space. Murein crosslinking transpeptidase 1B:(A2pm->A2pm) (periplasm), encoded by WP_041752382.1.
- H2O + Two linked disacharide pentapeptide murein units (uncrosslinked, middle of chain) => D-Alanine + Two linked disacharide pentapeptide and tetrapeptide murein units (uncrosslinked, middle of chain) in the extracellular space. Murein D,D-carboxypeptidase (murein5p5p) (periplasm) (EC 3.4.16.4), encoded by WP_003337802.1.
- H2O + Two linked disacharide pentapeptide and tetrapeptide murein units (uncrosslinked, middle of chain) => D-Alanine + Two linked disacharide tetrapeptide murein units (uncrosslinked, middle of chain) in the extracellular space. Murein D,D-carboxypeptidase (murein5p4p) (periplasm) (EC 3.4.16.4), encoded by WP_003337802.1.
- Ethanolamine => Acetaldehyde + Ammonium in the cytosol. Ethanolamine ammonia-lyase (EC 4.3.1.7), encoded by WP_003336341.1 and WP_003336342.1.
- ATP [cytosol] + CoA [cytosol] + Decanoate (n-C10:0) [periplasm] + H+ [periplasm] => AMP [cytosol] + Decanoyl-CoA (n-C10:0CoA) [cytosol] + H+ [cytosol] + Diphosphate [cytosol]. Fatty-acid-CoA ligase (decanoate transport via vectoral Co-A coupling), encoded by WP_003334727.1 or WP_003335561.1 or WP_003338636.1.
- Decanoyl-CoA (n-C10:0CoA) + H2O => CoA + Decanoate (n-C10:0) + H+ in the cytosol. Fatty-acid-CoA thioesterase (decanoate) (EC 3.1.2.2), no gene assigned.
- ATP [cytosol] + CoA [cytosol] + Dodecanoate (n-C12:0) [periplasm] + H+ [periplasm] => AMP [cytosol] + Dodecanoyl-CoA (n-C12:0CoA) [cytosol] + H+ [cytosol] + Diphosphate [cytosol]. Fatty-acid-CoA ligase (dodecanoate transport via vectoral Co-A coupling), encoded by WP_003334727.1 or WP_003335561.1 or WP_003338636.1.
- ATP [cytosol] + CoA [cytosol] + H+ [periplasm] + Tetradecanoate (n-C14:0) [periplasm] => AMP [cytosol] + H+ [cytosol] + Diphosphate [cytosol] + Tetradecanoyl-CoA (n-C14:0CoA) [cytosol]. Fatty-acid-CoA ligase (tetradecanoate transport via vectoral Co-A coupling), encoded by WP_003334727.1 or WP_003335561.1 or WP_003338636.1.
- H2O + Tetradecanoyl-CoA (n-C14:0CoA) => CoA + H+ + Tetradecanoate (n-C14:0) in the cytosol. Fatty-acid-CoA thioesterase (tetradecanoate) (EC 3.1.2.2), encoded by WP_003338135.1.
- ATP [cytosol] + CoA [cytosol] + H+ [periplasm] + Tetradecenoate (n-C14:1) [periplasm] => AMP [cytosol] + H+ [cytosol] + Diphosphate [cytosol] + Tetradecenoyl-CoA (n-C14:1CoA) [cytosol]. Fatty-acid-CoA ligase (tetradecenoate transport via vectoral Co-A coupling), encoded by WP_003334727.1 or WP_003335561.1 or WP_003338636.1.
- H2O + Tetradecenoyl-CoA (n-C14:1CoA) => CoA + H+ + Tetradecenoate (n-C14:1) in the cytosol. Fatty-acid-CoA thioesterase (tetradecenoate), no gene assigned.
- ATP [cytosol] + CoA [cytosol] + H+ [periplasm] + Hexadecanoate (n-C16:0) [periplasm] => AMP [cytosol] + H+ [cytosol] + Palmitoyl-CoA (n-C16:0CoA) [cytosol] + Diphosphate [cytosol]. Fatty-acid-CoA ligase (hexadecanoate transport via vectoral Co-A coupling), encoded by WP_003334727.1 or WP_003335561.1 or WP_003338636.1.
- H2O + Palmitoyl-CoA (n-C16:0CoA) => CoA + H+ + Hexadecanoate (n-C16:0) in the cytosol. Fatty-acid-CoA thioesterase (hexadecanoate) (EC 3.1.2.22), encoded by WP_003338135.1.
- ATP [cytosol] + CoA [cytosol] + H+ [periplasm] + Hexadecenoate (n-C16:1) [periplasm] => AMP [cytosol] + H+ [cytosol] + Hexadecenoyl-CoA (n-C16:1CoA) [cytosol] + Diphosphate [cytosol]. Fatty-acid-CoA ligase (hexadecenoate transport via vectoral Co-A coupling), encoded by WP_003334727.1 or WP_003335561.1 or WP_003338636.1.
- H2O + Hexadecenoyl-CoA (n-C16:1CoA) => CoA + H+ + Hexadecenoate (n-C16:1) in the cytosol. Fatty-acid-CoA thioesterase (hexadecenoate), encoded by WP_003338135.1.
- ATP [cytosol] + CoA [cytosol] + H+ [periplasm] + Octadecanoate (n-C18:0) [periplasm] => AMP [cytosol] + H+ [cytosol] + Diphosphate [cytosol] + Stearoyl-CoA (n-C18:0CoA) [cytosol]. Fatty-acid-CoA ligase (octadecanoate transport via vectoral Co-A coupling), encoded by WP_003334727.1 or WP_003335561.1 or WP_003338636.1.
- ATP [cytosol] + CoA [cytosol] + H+ [periplasm] + Octadecenoate (n-C18:1) [periplasm] => AMP [cytosol] + H+ [cytosol] + Octadecenoyl-CoA (n-C18:1CoA) [cytosol] + Diphosphate [cytosol]. Fatty-acid-CoA ligase (octadecenoate transport via vectoral Co-A coupling), encoded by WP_003334727.1 or WP_003335561.1 or WP_003338636.1.
- ATP [cytosol] + CoA [cytosol] + H+ [periplasm] + Hexanoate (n-C6:0) [periplasm] => AMP [cytosol] + H+ [cytosol] + Hexanoyl-CoA (n-C6:0CoA) [cytosol] + Diphosphate [cytosol]. Fatty-acid-CoA ligase (hexanoate transport via vectoral Co-A coupling), encoded by WP_003334727.1 or WP_003335561.1 or WP_003338636.1.
- ATP [cytosol] + CoA [cytosol] + H+ [periplasm] + Octanoate (n-C8:0) [periplasm] => AMP [cytosol] + H+ [cytosol] + Octanoyl-CoA (n-C8:0CoA) [cytosol] + Diphosphate [cytosol]. Fatty-acid-CoA ligase (octanoate transport via vectoral Co-A coupling), encoded by WP_003334727.1 or WP_003335561.1 or WP_003338636.1.
- H2O + Octanoyl-CoA (n-C8:0CoA) => CoA + H+ + Octanoate (n-C8:0) in the cytosol. Fatty-acid-CoA thioesterase (octanoate), no gene assigned.
- Acetyl-CoA + D-Glucosamine 1-phosphate => N-Acetyl-D-glucosamine 1-phosphate + CoA + H+ in the cytosol. Glucosamine-1-phosphate N-acetyltransferase (EC 2.3.1.157), encoded by WP_003333907.1.
- N-Acetyl-D-glucosamine 1-phosphate + H+ + UTP => Diphosphate + UDP-N-acetyl-D-glucosamine in the cytosol. UDP-N-acetylglucosamine diphosphorylase (EC 2.7.7.23), encoded by WP_003333907.1.
- Phosphoenolpyruvate + UDP-N-acetyl-D-glucosamine => Phosphate + UDP-N-acetyl-3-O-(1-carboxyvinyl)-D-glucosamine in the cytosol. UDP-N-acetylglucosamine 1-carboxyvinyltransferase (EC 2.5.1.7), encoded by WP_003334219.1 or WP_003334270.1 or WP_003336695.1.
- H+ + NADPH + UDP-N-acetyl-3-O-(1-carboxyvinyl)-D-glucosamine => NADP+ + UDP-N-acetylmuramate in the cytosol. UDP-N-acetylenolpyruvoylglucosamine reductase (EC 1.3.1.98), encoded by WP_003336694.1.
- L-Alanine + ATP + UDP-N-acetylmuramate => ADP + H+ + Phosphate + UDP-N-acetylmuramoyl-L-alanine in the cytosol. UDP-N-acetylmuramoyl-L-alanine synthetase (EC 6.3.2.8), encoded by WP_003338401.1.
- ATP + D-Glutamate + UDP-N-acetylmuramoyl-L-alanine => ADP + H+ + Phosphate + UDP-N-acetylmuramoyl-L-alanyl-D-glutamate in the cytosol. UDP-N-acetylmuramoyl-L-alanyl-D-glutamate synthetase (EC 6.3.2.9), encoded by WP_003336691.1.
- Meso-2,6-Diaminoheptanedioate + ATP + UDP-N-acetylmuramoyl-L-alanyl-D-glutamate => ADP + H+ + Phosphate + UDP-N-acetylmuramoyl-L-alanyl-D-gamma-glutamyl-meso-2,6-diaminopimelate in the cytosol. UDP-N-acetylmuramoyl-L-alanyl-D-glutamyl-meso-2,6-diaminopimelate synthetase (EC 6.3.2.13), encoded by WP_003336689.1.
- CTP + D-Glucose 1-phosphate + H+ <=> Diphosphate + CDP-glucose in the cytosol. Alpha-D-glucose cytidylyltransferase (EC 2.7.7.33), encoded by WP_003333664.1.
- CDP-glucose => H2O + CDP-4-dehydro-6-deoxy-D-glucose in the cytosol. CDP glucose 4 6 dehydratase (EC 4.2.1.45), no gene assigned.
- H+ + NADH + CDP-4-dehydro-6-deoxy-D-glucose => H2O + NAD+ + CDP-4-dehydro-3-6-dideoxy-D-glucose in the cytosol. CDP 4 dehydro 6 deoxyglucose reductase, no gene assigned.
- H+ + NADH + CDP-4-dehydro-3-6-dideoxy-D-glucose => NAD+ + CDP-abequose in the cytosol. CDP abequose synthase, no gene assigned.
- CDP-abequose + Undecaprenyl diphosphate galactose-rhamnose-mannose => CDP + H+ + Undecaprenyl diphosphate galactose-rhamnose-mannose-abequose in the cytosol. Abequosyl transferase, no gene assigned.
- Acetyl-CoA + Undecaprenyl diphosphate galactose-rhamnose-mannose-abequose => CoA + Undecaprenyl diphosphate galactose-rhamnose-mannose-abequose-acetyl in the cytosol. O-antigen Acetyl-Transferase, no gene assigned.
- DTTP + D-Glucose 1-phosphate + H+ => DTDPglucose + Diphosphate in the cytosol. Glucose-1-phosphate thymidylyltransferase (EC 2.7.7.24), encoded by WP_003333664.1 or WP_003336593.1.
- DTDPglucose => DTDP-4-dehydro-6-deoxy-D-glucose + H2O in the cytosol. DTDPglucose 4,6-dehydratase (EC 4.2.1.46), encoded by WP_003333665.1 or WP_003336595.1.
- DTDP-4-dehydro-6-deoxy-D-glucose => DTDP-4-dehydro-6-deoxy-L-mannose in the cytosol. DTDP-4-dehydrorhamnose 3,5-epimerase (EC 5.1.3.13), encoded by WP_003336594.1.
- DTDP-4-dehydro-6-deoxy-L-mannose + H+ + NADPH => DTDP-L-rhamnose + NADP+ in the cytosol. DTDP-4-dehydrorhamnose reductase (EC 1.1.1.133), encoded by WP_003336596.1.
- DTDP-L-rhamnose + Undecaprenyl diphosphate galactose => DTDP + H+ + Undecaprenyl diphosphate galactose-rhamnose in the cytosol. Rhamnosyl transferase, no gene assigned.
- GDP-D-mannose + Undecaprenyl diphosphate galactose-rhamnose => GDP + H+ + Undecaprenyl diphosphate galactose-rhamnose-mannose in the cytosol. Mannosyl transferase, no gene assigned.
- D-Glucose 1-phosphate + H+ + UTP => Diphosphate + UDPglucose in the cytosol. UTP-glucose-1-phosphate uridylyltransferase (irreversible) (EC 2.7.7.9), encoded by WP_003338622.1.
- H2O + 2 NAD+ + UDPglucose => 3 H+ + 2 NADH + UDP-D-glucuronate in the cytosol. UDPglucose 6-dehydrogenase (EC 1.1.1.22), encoded by WP_003335007.1 or WP_003338626.1.
- D-Fructose 6-phosphate + L-Glutamine => D-Glucosamine 6-phosphate + L-Glutamate in the cytosol. Glutamine-fructose-6-phosphate transaminase (EC 2.6.1.16), encoded by WP_003333736.1.
- D-Glucosamine 1-phosphate <=> D-Glucosamine 6-phosphate in the cytosol. Phosphoglucosamine mutase (EC 5.4.2.10), encoded by WP_003333737.1.
- D-Glutamate <=> L-Glutamate in the cytosol. Glutamate racemase (EC 5.1.1.3), encoded by WP_003334902.1.
- GDP + H+ + D-Mannose 1-phosphate => GDP-D-mannose + Phosphate in the cytosol. Mannose-1-phosphate guanylyltransferase (GDP) (EC 2.7.7.22), no gene assigned.
- H2O + Two linked disacharide pentapeptide and tripeptide murein units (uncrosslinked, middle of chain) => D-Alanine + Two linked disacharide tetrapeptide and tripeptide murein units (uncrosslinked, middle of chain) in the extracellular space. Murein D,D-carboxypeptidase (murein5p3p) (periplasm) (EC 3.4.16.4), encoded by WP_003337802.1.
- H2O + 1D-myo-Inositol 1-phosphate => Myo-Inositol + Phosphate in the cytosol. Myo-inositol 1-phosphatase (EC 3.1.3.25), encoded by WP_003334763.1.
- H2O + Undecaprenyl diphosphate => H+ + Phosphate + Undecaprenyl phosphate in the cytosol. Undecaprenyl-diphosphatase, encoded by WP_003335482.1 or WP_003338717.1.
- 2 H+ + Undecaprenyl phosphate + UDPgalactose => UMP + Undecaprenyl diphosphate galactose in the cytosol. Undecaprenol-phosphate galactosephosphotransferase, no gene assigned.